Organism: Bathymodiolus thermophilus thioautotrophic gill symbiont EPR9N, genome GCF_003711265.1 (Gammaproteobacteria); 8 of 18 orthologous groups of one pathway present.

- GpsA, Glycerol-3-phosphate dehydrogenase (COG0240; EC 1.1.1.94): MS2017_RS01470 (WP_071563500.1, 325 aa)
- Dxr, 1-deoxy-D-xylulose 5-phosphate reductoisomerase (COG0743; EC 1.1.1.267): MS2017_RS00405 (WP_122950902.1, 385 aa)
- IspA, Geranylgeranyl pyrophosphate synthase (COG0142; EC 2.5.1.10): MS2017_RS06215 (WP_122951625.1, 280 aa), MS2017_RS07480 (WP_122951794.1, 323 aa)
- IspD, 2-C-methyl-D-erythritol 4-phosphate cytidylyltransferase (COG1211; EC 2.7.7.60): MS2017_RS02945 (WP_071563388.1, 232 aa)
- IspE, 4-diphosphocytidyl-2-C-methyl-D-erythritol 2-phosphate synthase (COG1947; EC 2.7.1.148): MS2017_RS09830 (WP_084032300.1, 284 aa)
- IspF, 2-C-methyl-D-erythritol 2,4-cyclodiphosphate synthase (COG0245; EC 4.6.1.12): MS2017_RS02940 (WP_122951208.1, 156 aa)
- IspG, 4-hydroxy-3-methylbut-2-enyl diphosphate synthase IspG/GcpE (COG0821; EC 1.17.7.1;EC 1.17.7.3): MS2017_RS07320 (WP_122951781.1, 360 aa)
- IspH, 4-Hydroxy-3-methylbut-2-enyl diphosphate reductase IspH (COG0761; EC 1.17.7.4): MS2017_RS10845 (WP_071563476.1, 312 aa)
Not found in this genome: GlpA (COG0578), DAK1 (COG2376), GldA (COG0371), PksG (COG3425), HMG1 (COG1257), ERG12 (COG1577), ERG8 (COG3890), MVD1 (COG3407), Idi (COG1443), LldD (COG1304)

Pathway or system: Isoprenoid biosynthesis.
